L-phenylalanine degradation in Streptomyces bingchenggensis BCW-1

Class: Amino-acid degradation. Proteins placed by automatic annotation (unreviewed entries).

Sub-pathway: acetoacetate and fumarate from L-phenylalanine
Step 4 of 6: homogentisate 1,2-dioxygenase (EC 1.13.11.5). Genes: hmgA (SBI_08363, D7BSI4)
  homogentisate + O2 = 4-maleylacetoacetate + H(+) [RHEA:15449]

Not placed at a step:
Other members. Genes: SBI_06115 (D7BQL8)
